Organism: Labrys okinawensis. Proteins placed by automatic annotation (unreviewed entries).

Other members. Genes: C5L14_00325 (A0A2S9QIG5), C5L14_01125 (A0A2S9QIN9)

Pathway: UDP-alpha-D-xylose biosynthesis (nucleotide-sugar biosynthesis) in Labrys okinawensis.
